Organism: Saccharothrix variisporea. Proteins placed by automatic annotation (unreviewed entries).

Sub-pathway: D-ribose 5-phosphate from beta-D-ribopyranose
Step 1 of 2: D-ribose pyranase (EC 5.4.99.62). Genes: rbsD (DFJ66_4862, A0A495XD33)
  beta-D-ribopyranose = beta-D-ribofuranose [RHEA:25432]
Step 2 of 2: ribokinase (EC 2.7.1.15). Genes: rbsK (DFJ66_4863, A0A495XBC7)
  D-ribose + ATP = D-ribose 5-phosphate + ADP + H(+) [RHEA:13697]

Pathway: D-ribose degradation (carbohydrate metabolism) in Saccharothrix variisporea.
